Pathway: Pyruvate metabolism - Variovorax xiamenensis
KEGG pathway vaw00620
Organism: Variovorax xiamenensis (Prokaryotes > Bacteria > Betaproteobacteria > Variovorax)
Genes are placed on KEGG's reference pathway by orthology. The organism may not use every step.
Only part of this genome's gene assignments is listed here.
Class: Metabolism > Carbohydrate metabolism

## Pyruvate oxidation, pyruvate => acetyl-CoA (module M00307, complete in this genome)
1. Pyruvate + Thiamin diphosphate => 2-(alpha-Hydroxyethyl)thiamine diphosphate. Pyruvate + Thiamin diphosphate <=> 2-(alpha-Hydroxyethyl)thiamine diphosphate + CO2 (R00014, EC 1.2.4.1). Catalysed by pyruvate dehydrogenase E1 component: aceE (SFB74_13765), mdeB (SFB74_32150).
2. 2-(alpha-Hydroxyethyl)thiamine diphosphate + Enzyme N6-(lipoyl)lysine <=> [Dihydrolipoyllysine-residue acetyltransferase] S-acetyldihydrolipoyllysine + Thiamin diphosphate (R03270, EC 1.2.4.1). Catalysed by pyruvate dehydrogenase E1 component: aceE, mdeB.
3. [Dihydrolipoyllysine-residue acetyltransferase] S-acetyldihydrolipoyllysine <=> Acetyl-CoA + Enzyme N6-(dihydrolipoyl)lysine. Acetyl-CoA + Enzyme N6-(dihydrolipoyl)lysine <=> CoA + [Dihydrolipoyllysine-residue acetyltransferase] S-acetyldihydrolipoyllysine (R02569, EC 2.3.1.12). Catalysed by pyruvate dehydrogenase E2 component (dihydrolipoyllysine-residue acetyltransferase): aceF (SFB74_13770).
- Alternative to steps 1-3: Pyruvate => Acetyl-CoA. Pyruvate + CoA + NAD+ <=> Acetyl-CoA + CO2 + NADH + H+ (R00209, EC 1.2.1.104). Catalysed by pyruvate dehydrogenase E1 component: aceE, mdeB; dihydrolipoyl dehydrogenase: lpdA (SFB74_13780), lpdA (SFB74_13830); pyruvate dehydrogenase E2 component (dihydrolipoyllysine-residue acetyltransferase): aceF.
4. Enzyme N6-(dihydrolipoyl)lysine <=> Enzyme N6-(lipoyl)lysine. Enzyme N6-(dihydrolipoyl)lysine + NAD+ <=> Enzyme N6-(lipoyl)lysine + NADH + H+ (R07618, EC 1.8.1.4). Catalysed by dihydrolipoyl dehydrogenase: lpdA.

## Further reactions
- Phosphoenolpyruvate => Oxaloacetate. Orthophosphate + Oxaloacetate <=> H2O + Phosphoenolpyruvate + CO2 (R00345, EC 4.1.1.31). Catalysed by phosphoenolpyruvate carboxylase: ppc (SFB74_08545).
- Acetyl-CoA <=> Acetyl phosphate. Acetyl-CoA + Orthophosphate <=> CoA + Acetyl phosphate (R00230, EC 2.3.1.8). Catalysed by phosphate acetyltransferase: SFB74_22815.
- Phosphoenolpyruvate => Pyruvate. ATP + Pyruvate <=> ADP + Phosphoenolpyruvate (R00200, EC 2.7.1.40). Catalysed by pyruvate kinase: pyk (SFB74_28365), pyk (SFB74_31900).
- Acetyl phosphate => Acetate. Acetyl phosphate + H2O <=> Acetate + Orthophosphate (R00317, EC 3.6.1.7). Catalysed by acylphosphatase: SFB74_29265.
- Acetate <=> Acetyl adenylate. ATP + Acetate <=> Diphosphate + Acetyl adenylate (R00316, EC 6.2.1.1). Catalysed by acetyl-CoA synthetase: acs (SFB74_18230).
- Acetyl adenylate <=> Acetyl-CoA. Acetyl adenylate + CoA <=> AMP + Acetyl-CoA (R00236, EC 6.2.1.1). Catalysed by acetyl-CoA synthetase: acs.
- Acetyl-CoA => Acetoacetyl-CoA. 2 Acetyl-CoA <=> CoA + Acetoacetyl-CoA (R00238, EC 2.3.1.9). Catalysed by acetyl-CoA C-acetyltransferase: SFB74_21270.
- Acetyl-CoA => Malonyl-CoA. ATP + Acetyl-CoA + HCO3- <=> ADP + Orthophosphate + Malonyl-CoA (R00742, EC 6.4.1.2). Catalysed by acetyl-CoA carboxylase carboxyl transferase subunit beta: accD (SFB74_08770).
- Phosphoenolpyruvate => Pyruvate. Nucleoside triphosphate + Pyruvate <=> NDP + Phosphoenolpyruvate (R02320, EC 2.7.1.40). Catalysed by pyruvate kinase: pyk.
- (S)-Malate <=> Fumarate. (S)-Malate <=> Fumarate + H2O (R01082, EC 4.2.1.2). Catalysed by fumarate hydratase, class II: fumC (SFB74_18250).
- Acetaldehyde <=> Acetate. Acetaldehyde + NAD+ + H2O <=> Acetate + NADH + H+ (R00710, EC 1.2.1.3). Catalysed by aldehyde dehydrogenase (NAD+): SFB74_14655.
- Acetaldehyde <=> Acetate. Acetaldehyde + NADP+ + H2O <=> Acetate + NADPH + H+ (R00711, EC 1.2.1.-). Catalysed by aldehyde dehydrogenase: adh (SFB74_19955).
- (R)-S-Lactoylglutathione => (R)-Lactate. (R)-S-Lactoylglutathione + H2O <=> Glutathione + (R)-Lactate (R01736, EC 3.1.2.6). Catalysed by hydroxyacylglutathione hydrolase: gloB (SFB74_14610).

## Modules complete in this genome
- Phosphate acetyltransferase-acetate kinase pathway, acetyl-CoA => acetate (M00579)
- Pyruvate oxidation, pyruvate => acetyl-CoA (M00307)
